AGORA2 Olsenella uli DSM 7084: Fatty acid synthesis
Organism: Olsenella uli DSM 7084
95 reactions and 6 genes.
Reactions are grouped by the subsystem they have in other AGORA2 strains.

- 3-Oxodecanoyl-[acyl-carrier protein] + H+ + NADPH ⇌ (R)-3-Hydroxydecanoyl-[acyl-carrier protein] + NADP+ in the cytoplasm. 3-oxoacyl-[acyl-carrier-protein] reductase (n-C10:0) (EC 1.1.1.100), encoded by g.2670.peg.565 or g.2670.peg.158 or g.2670.peg.740. MetaNetX MNXR68183.
- 10-methyl-3-oxo-undecanoyl-ACP + H+ + NADPH ⇌ 10-methyl-3-hydroxy-undecanoyl-ACP + NADP+ in the cytoplasm. 10-methyl-3-oxo-undecanoyl-ACPNADP+ oxidoreductase (EC 1.1.1.100), encoded by g.2670.peg.565 or g.2670.peg.158 or g.2670.peg.740. MetaNetX MNXR27696.
- 3-Oxododecanoyl-[acyl-carrier protein] + H+ + NADPH ⇌ (R)-3-Hydroxydodecanoyl-[acyl-carrier protein] + NADP+ in the cytoplasm. 3-oxoacyl-[acyl-carrier-protein] reductase (n-C12:0) (EC 1.1.1.100), encoded by g.2670.peg.740 or g.2670.peg.158 or g.2670.peg.565. MetaNetX MNXR68184.
- 12-methyl-3-oxo-tridecanoyl-ACP + H+ + NADPH ⇌ 12-methyl-3-hydroxy-tridecanoyl-ACP + NADP+ in the cytoplasm. 12-methyl-3-oxo-tridecanoyl-ACPNADP+ oxidoreductase (EC 1.1.1.100), encoded by g.2670.peg.740 or g.2670.peg.158 or g.2670.peg.565. MetaNetX MNXR27700.
- 3-Oxotetradecanoyl-[acyl-carrier protein] + H+ + NADPH ⇌ (R)-3-Hydroxytetradecanoyl-[acyl-carrier protein] + NADP+ in the cytoplasm. 3-oxoacyl-[acyl-carrier-protein] reductase (n-C14:0) (EC 1.1.1.100), encoded by g.2670.peg.158 or g.2670.peg.565 or g.2670.peg.740. MetaNetX MNXR68185.
- 14-methyl-3-oxo-pentadecanoyl-ACP + H+ + NADPH ⇌ 14-methyl-3-hydroxy-pentadecanoyl-ACP + NADP+ in the cytoplasm. 14-methyl-3-oxo-pentadecanoyl-ACPNADP+ oxidoreductase (EC 1.1.1.100), encoded by g.2670.peg.740 or g.2670.peg.565 or g.2670.peg.158. MetaNetX MNXR27704.
- 3-Oxohexadecanoyl-[acyl-carrier protein] + H+ + NADPH ⇌ R-3-hydroxypalmitoyl-[acyl-carrier protein] + NADP+ in the cytoplasm. 3-oxoacyl-[acyl-carrier-protein] reductase (n-C16:0) (EC 1.1.1.100), encoded by g.2670.peg.158 or g.2670.peg.565 or g.2670.peg.740. MetaNetX MNXR68186.
- 3-Oxooctadecanoyl-[acyl-carrier protein] + H+ + NADPH ⇌ (R)-3-Hydroxyoctadecanoyl-[acyl-carrier protein] + NADP+ in the cytoplasm. 3-oxoacyl-[acyl-carrier-protein] reductase (n-C18:0) (EC 1.1.1.100), encoded by g.2670.peg.740 or g.2670.peg.158 or g.2670.peg.565. MetaNetX MNXR27735.
- Acetoacetyl-ACP + H+ + NADPH ⇌ (3R)-3-Hydroxyacyl-[acyl-carrier protein] + NADP+ in the cytoplasm. 3-oxoacyl-[acyl-carrier-protein] reductase (n-C4:0) (EC 1.1.1.100), encoded by g.2670.peg.565 or g.2670.peg.158 or g.2670.peg.740. MetaNetX MNXR74285.
- 4-methyl-3-oxo-pentanoyl-ACP + H+ + NADPH ⇌ 4-methyl-3-hydroxy-pentanoyl-ACP + NADP+ in the cytoplasm. 4-methyl-3-oxo-pentanoyl-ACPNADP+ oxidoreductase (EC 1.1.1.100), encoded by g.2670.peg.740 or g.2670.peg.565 or g.2670.peg.158. MetaNetX MNXR27684.
- 3-Oxohexanoyl-[acyl-carrier protein] + H+ + NADPH ⇌ (R)-3-Hydroxyhexanoyl-[acyl-carrier protein] + NADP+ in the cytoplasm. 3-oxoacyl-[acyl-carrier-protein] reductase (n-C6:0) (EC 1.1.1.100), encoded by g.2670.peg.565 or g.2670.peg.158 or g.2670.peg.740. MetaNetX MNXR68190.
- 6-methyl-3-oxo-heptanoyl-ACP + H+ + NADPH ⇌ 6-methyl-3-hydroxy-heptanoyl-ACP + NADP+ in the cytoplasm. 6-methyl-3-oxo-heptanoyl-ACPNADP+ oxidoreductase (EC 1.1.1.100), encoded by g.2670.peg.740 or g.2670.peg.565 or g.2670.peg.158. MetaNetX MNXR27688.
- 3-Oxooctanoyl-[acyl-carrier protein] + H+ + NADPH ⇌ (R)-3-Hydroxyoctanoyl-[acyl-carrier protein] + NADP+ in the cytoplasm. 3-oxoacyl-[acyl-carrier-protein] reductase (n-C8:0) (EC 1.1.1.100), encoded by g.2670.peg.740 or g.2670.peg.565 or g.2670.peg.158. MetaNetX MNXR68191.
- 8-methyl-3-oxo-nonanoyl-ACP + H+ + NADPH ⇌ 8-methyl-3-hydroxy-nonanoyl-ACP + NADP+ in the cytoplasm. 8-methyl-3-oxo-nonanoyl-ACPNADP+ oxidoreductase (EC 1.1.1.100), encoded by g.2670.peg.565 or g.2670.peg.158 or g.2670.peg.740. MetaNetX MNXR27692.
- cis-dec-3-enoyl-[acyl-carrier protein] (n-C10:1) + H+ + Malonyl-[acyl-carrier protein] → 3-oxo-cis-dodec-5-enoyl-[acyl-carrier protein] + acyl carrier protein + CO2 in the cytoplasm. 3-oxoacyl-[acyl-carrier-protein] synthase (n-C12:1) (EC 2.3.1.41), no gene assigned.
- H+ + Malonyl-[acyl-carrier protein] + cis-tetradec-7-enoyl-[acyl-carrier protein] (n-C14:1) → 3-oxo-cis-palm-9-eoyl-[acyl-carrier protein] + acyl carrier protein + CO2 in the cytoplasm. 3-oxoacyl-[acyl-carrier-protein] synthase (n-C16:1) (EC 2.3.1.41), no gene assigned.
- H+ + cis-hexadec-9-enoyl-[acyl-carrier protein] (n-C16:1) + Malonyl-[acyl-carrier protein] → 3-oxo-cis-vacc-11-enoyl-[acyl-carrier protein] + acyl carrier protein + CO2 in the cytoplasm. 3-oxoacyl-[acyl-carrier-protein] synthase (n-C18:1) (EC 2.3.1.41), no gene assigned.
- 3-methylbutanoyl-ACP,isovaleryl-ACP + H+ + Malonyl-[acyl-carrier protein] → 5-methyl-3-oxo-hexanoyl-ACP + acyl carrier protein + CO2 in the cytoplasm. 3-methylbutanoyl-ACPmalonyl-[acyl-carrier-protein] C-acyltransferase (decarboxylating) (EC 2.3.1.41), no gene assigned. MetaNetX MNXR47561.
- 5-methyl-3-oxo-hexanoyl-ACP + H+ + NADPH ⇌ 5-methyl-3-hydroxy-hexanoyl-ACP + NADP+ in the cytoplasm. 5-methyl-3-oxo-hexanoyl-ACPNADP+ oxidoreductase (EC 1.1.1.100), encoded by g.2670.peg.740 or g.2670.peg.158 or g.2670.peg.565. MetaNetX MNXR27659.
- 5-methyl-3-hydroxy-hexanoyl-ACP → 5-methyl-trans-hex-2-enoyl-ACP + H2O in the cytoplasm. 5-methyl-3-hydroxy-hexanoyl-ACP hydro-lyase (EC 4.2.1.59), no gene assigned. MetaNetX MNXR27660.
- 5-methyl-trans-hex-2-enoyl-ACP + H+ + NADH → 5-methyl-hexanoyl-ACP + NAD+ in the cytoplasm. 5-methyl-trans-hex-2-enoyl-ACPNAD+ oxidoreductase (A-specific) (EC 1.3.1.9), no gene assigned. MetaNetX MNXR27713.
- 5-methyl-hexanoyl-ACP + H+ + Malonyl-[acyl-carrier protein] → 7-methyl-3-oxo-octanoyl-ACP + acyl carrier protein + CO2 in the cytoplasm. 5-methyl-hexanoyl-ACPmalonyl-[acyl-carrier-protein] C-acyltransferase (decarboxylating) (EC 2.3.1.41), no gene assigned. MetaNetX MNXR47562.
- 7-methyl-3-oxo-octanoyl-ACP + H+ + NADPH ⇌ 7-methyl-3-hydroxy-octanoyl-ACP + NADP+ in the cytoplasm. 7-methyl-3-oxo-octanoyl-ACPNADP+ oxidoreductase (EC 1.1.1.100), encoded by g.2670.peg.740 or g.2670.peg.158 or g.2670.peg.565. MetaNetX MNXR27663.
- 7-methyl-3-hydroxy-octanoyl-ACP → 7-methyl-trans-oct-2-enoyl-ACP + H2O in the cytoplasm. 7-methyl-3-hydroxy-octanoyl-ACP hydro-lyase (EC 4.2.1.59), no gene assigned. MetaNetX MNXR27664.
- 7-methyl-trans-oct-2-enoyl-ACP + H+ + NADH → 7-methyl-octanoyl-ACP + NAD+ in the cytoplasm. 7-methyl-trans-oct-2-enoyl-ACPNAD+ oxidoreductase (A-specific) (EC 1.3.1.9), no gene assigned. MetaNetX MNXR27714.
- 7-methyl-octanoyl-ACP + H+ + Malonyl-[acyl-carrier protein] → 9-methyl-3-oxo-decanoyl-ACP + acyl carrier protein + CO2 in the cytoplasm. 7-methyl-octanoyl-ACPmalonyl-[acyl-carrier-protein] C-acyltransferase (decarboxylating) (EC 2.3.1.41), no gene assigned. MetaNetX MNXR47563.
- 9-methyl-3-oxo-decanoyl-ACP + H+ + NADPH ⇌ 9-methyl-3-hydroxy-decanoyl-ACP + NADP+ in the cytoplasm. 9-methyl-3-oxo-decanoyl-ACPNADP+ oxidoreductase (EC 1.1.1.100), encoded by g.2670.peg.740 or g.2670.peg.158 or g.2670.peg.565. MetaNetX MNXR27667.
- 9-methyl-3-hydroxy-decanoyl-ACP → 9-methyl-trans-dec-2-enoyl-ACP + H2O in the cytoplasm. 9-methyl-3-hydroxy-decanoyl-ACP hydro-lyase (EC 4.2.1.59), no gene assigned. MetaNetX MNXR27668.
- 9-methyl-trans-dec-2-enoyl-ACP + H+ + NADPH → 9-methyl-decanoyl-ACP + NADP+ in the cytoplasm. 9mtdec2eACP[c][e]:nad[c]P+ oxidoreductase (A-specific (EC 1.3.1.10), no gene assigned. MetaNetX MNXR27669.
- 9-methyl-decanoyl-ACP + H+ + Malonyl-[acyl-carrier protein] → 11-methyl-3-oxo-dodecanoyl-ACP + acyl carrier protein + CO2 in the cytoplasm. 9-methyl-decanoyl-ACPmalonyl-[acyl-carrier-protein] C-acyltransferase (decarboxylating) (EC 2.3.1.41), no gene assigned. MetaNetX MNXR47564.
- 11-methyl-3-oxo-dodecanoyl-ACP + H+ + NADPH ⇌ 11-methyl-3-hydroxy-dodecanoyl-ACP + NADP+ in the cytoplasm. 11-methyl-3-oxo-dodecanoyl-ACPNADP+ oxidoreductase (EC 1.1.1.100), encoded by g.2670.peg.565 or g.2670.peg.158 or g.2670.peg.740. MetaNetX MNXR27671.
- 11-methyl-3-hydroxy-dodecanoyl-ACP → 11-methyl-trans-dodec-2-enoyl-ACP + H2O in the cytoplasm. 11-methyl-3-hydroxy-dodecanoyl-ACP hydro-lyase (EC 4.2.1.59), no gene assigned. MetaNetX MNXR27672.
- 11-methyl-trans-dodec-2-enoyl-ACP + H+ + NADPH → 11-methyl-dodecanoyl-ACP + NADP+ in the cytoplasm. 11mtddec2eACP[c][e]:nad[c]P+ oxidoreductase (A-specific) (EC 1.3.1.10), no gene assigned. MetaNetX MNXR27673.
- 11-methyl-dodecanoyl-ACP + H+ + Malonyl-[acyl-carrier protein] → 13-methyl-3-oxo-tetra-decanoyl-ACP + acyl carrier protein + CO2 in the cytoplasm. 11-methyl-dodecanoyl-ACPmalonyl-[acyl-carrier-protein] C-acyltransferase (decarboxylating) (EC 2.3.1.41), no gene assigned. MetaNetX MNXR47565.
- 13-methyl-3-oxo-tetra-decanoyl-ACP + H+ + NADPH ⇌ 13-methyl-3-hydroxy-tetra-decanoyl-ACP + NADP+ in the cytoplasm. 13-methyl-3-oxo-tetra-decanoyl-ACPNADP+ oxidoreductase (EC 1.1.1.100), encoded by g.2670.peg.740 or g.2670.peg.565 or g.2670.peg.158. MetaNetX MNXR27675.
- 13-methyl-3-hydroxy-tetra-decanoyl-ACP → 13-methyl-trans-tetra-dec-2-enoyl-ACP + H2O in the cytoplasm. 13-methyl-3-hydroxy-tetra-decanoyl-ACP hydro-lyase (EC 4.2.1.59), no gene assigned. MetaNetX MNXR27676.
- 13-methyl-trans-tetra-dec-2-enoyl-ACP + H+ + NADPH → 13-methyl-tetra-decanoyl-ACP + NADP+ in the cytoplasm. 13mtmrs2eACP[c][e]:nad[c]P+ oxidoreductase (A-specific) (EC 1.3.1.10), no gene assigned. MetaNetX MNXR27677.
- 13-methyl-tetra-decanoyl-ACP + H+ + Malonyl-[acyl-carrier protein] → 15-methyl-3-oxo-hexa-decanoyl-ACP + acyl carrier protein + CO2 in the cytoplasm. 13-methyl-tetra-decanoyl-ACPmalonyl-[acyl-carrier-protein] C-acyltransferase (decarboxylating) (EC 2.3.1.41), no gene assigned. MetaNetX MNXR47566.
- 15-methyl-3-oxo-hexa-decanoyl-ACP + H+ + NADPH ⇌ 15-methyl-3-hydroxy-hexa-decanoyl-ACP + NADP+ in the cytoplasm. 15-methyl-3-oxo-hexa-decanoyl-ACPNADP+ oxidoreductase (EC 1.1.1.100), encoded by g.2670.peg.740 or g.2670.peg.158 or g.2670.peg.565. MetaNetX MNXR27679.
- 15-methyl-3-hydroxy-hexa-decanoyl-ACP → 15-methyl-trans-hexa-dec-2-enoyl-ACP + H2O in the cytoplasm. 15-methyl-3-hydroxy-hexa-decanoyl-ACP hydro-lyase (EC 4.2.1.59), no gene assigned. MetaNetX MNXR27680.
- 15-methyl-trans-hexa-dec-2-enoyl-ACP + H+ + NADPH → 15-methyl-hexa-decanoyl-ACP + NADP+ in the cytoplasm. 15mtpalm2eACP[c][e]:nad[c]P+ oxidoreductase (A-specific) (EC 1.3.1.10), no gene assigned. MetaNetX MNXR27681.
- 2-methylbutanoyl-ACP,2-methylbutyryl-ACP + H+ + Malonyl-[acyl-carrier protein] → 4-methyl-3-oxo-hexanoyl-ACP + acyl carrier protein + CO2 in the cytoplasm. 4-methyl-3-oxo-hexanoyl-ACPmalonyl-[acyl-carrier-protein] C-acyltransferase (decarboxylating) (EC 2.3.1.41), no gene assigned. MetaNetX MNXR47554.
- 4-methyl-3-oxo-hexanoyl-ACP + H+ + NADPH ⇌ 4-methyl-3-hydroxy-hexanoyl-ACP + NADP+ in the cytoplasm. 4-methyl-3-oxo-hexanoyl-ACPNADP+ oxidoreductase (EC 1.1.1.100), encoded by g.2670.peg.158 or g.2670.peg.565 or g.2670.peg.740. MetaNetX MNXR27634.
- 4-methyl-3-hydroxy-hexanoyl-ACP → 4-methyl-trans-hex-2-enoyl-ACP + H2O in the cytoplasm. 4-methyl-3-hydroxy-hexanoyl-ACP hydro-lyase (EC 4.2.1.59), no gene assigned. MetaNetX MNXR27635.
- 4-methyl-trans-hex-2-enoyl-ACP + H+ + NADH → 4-methyl-hexanoyl-ACP + NAD+ in the cytoplasm. 4-methyl-trans-hex-2-enoyl-ACPNAD+ oxidoreductase (A-specific) (EC 1.3.1.9), no gene assigned. MetaNetX MNXR27707.
- 4-methyl-hexanoyl-ACP + H+ + Malonyl-[acyl-carrier protein] → 6-methyl-3-oxo-octanoyl-ACP + acyl carrier protein + CO2 in the cytoplasm. 4-methyl-hexanoyl-ACPmalonyl-[acyl-carrier-protein] C-acyltransferase (decarboxylating) (EC 2.3.1.41), no gene assigned. MetaNetX MNXR47555.
- 6-methyl-3-oxo-octanoyl-ACP + H+ + NADPH ⇌ 6-methyl-3-hydroxy-octanoyl-ACP + NADP+ in the cytoplasm. 6-methyl-3-oxo-octanoyl-ACPNADP+ oxidoreductase (EC 1.1.1.100), encoded by g.2670.peg.158 or g.2670.peg.565 or g.2670.peg.740. MetaNetX MNXR27638.
- 6-methyl-3-hydroxy-octanoyl-ACP → 6-methyl-trans-oct-2-enoyl-ACP + H2O in the cytoplasm. 6-methyl-3-hydroxy-octanoyl-ACP hydro-lyase (EC 4.2.1.59), no gene assigned. MetaNetX MNXR27639.
- 6-methyl-trans-oct-2-enoyl-ACP + H+ + NADH → 6-methyl-octanoyl-ACP + NAD+ in the cytoplasm. 6-methyl-trans-oct-2-enoyl-ACPNAD+ oxidoreductase (A-specific) (EC 1.3.1.9), no gene assigned. MetaNetX MNXR27708.
- 6-methyl-octanoyl-ACP + H+ + Malonyl-[acyl-carrier protein] → 8-methyl-3-oxo-decanoyl-ACP + acyl carrier protein + CO2 in the cytoplasm. 6-methyl-octanoyl-ACPmalonyl-[acyl-carrier-protein] C-acyltransferase (decarboxylating) (EC 2.3.1.41), no gene assigned. MetaNetX MNXR47556.
- 8-methyl-3-oxo-decanoyl-ACP + H+ + NADPH ⇌ 8-methyl-3-hydroxy-decanoyl-ACP + NADP+ in the cytoplasm. 8-methyl-3-oxo-decanoyl-ACPNADP+ oxidoreductase (EC 1.1.1.100), encoded by g.2670.peg.158 or g.2670.peg.565 or g.2670.peg.740. MetaNetX MNXR27642.
- 8-methyl-3-hydroxy-decanoyl-ACP → 8-methyl-trans-dec-2-enoyl-ACP + H2O in the cytoplasm. 8-methyl-3-hydroxy-decanoyl-ACP hydro-lyase (EC 4.2.1.59), no gene assigned. MetaNetX MNXR27643.
- 8-methyl-trans-dec-2-enoyl-ACP + H+ + NADH → 8-methyl-decanoyl-ACP + NAD+ in the cytoplasm. 8-methyl-trans-dec-2-enoyl-ACPNAD+ oxidoreductase (A-specific) (EC 1.3.1.9), no gene assigned. MetaNetX MNXR27709.
- 8-methyl-decanoyl-ACP + H+ + Malonyl-[acyl-carrier protein] → 10-methyl-3-oxo-dodecanoyl-ACP + acyl carrier protein + CO2 in the cytoplasm. 8-methyl-decanoyl-ACPmalonyl-[acyl-carrier-protein] C-acyltransferase (decarboxylating) (EC 2.3.1.41), no gene assigned. MetaNetX MNXR47557.
- 10-methyl-3-oxo-dodecanoyl-ACP + H+ + NADPH ⇌ 10-methyl-3-hydroxy-dodecanoyl-ACP + NADP+ in the cytoplasm. 10-methyl-3-oxo-dodecanoyl-ACPNADP+ oxidoreductase (EC 1.1.1.100), encoded by g.2670.peg.158 or g.2670.peg.565 or g.2670.peg.740. MetaNetX MNXR27646.
- 10-methyl-3-hydroxy-dodecanoyl-ACP → 10-methyl-trans-dodec-2-enoyl-ACP + H2O in the cytoplasm. 10-methyl-3-hydroxy-dodecanoyl-ACP hydro-lyase (EC 4.2.1.59), no gene assigned. MetaNetX MNXR27647.
- 10-methyl-trans-dodec-2-enoyl-ACP + H+ + NADH → 10-methyl-dodecanoyl-ACP + NAD+ in the cytoplasm. 10-methyl-trans-dodec-2-enoyl-ACPNAD+ oxidoreductase (A-specific) (EC 1.3.1.9), no gene assigned. MetaNetX MNXR27710.
- 10-methyl-dodecanoyl-ACP + H+ + Malonyl-[acyl-carrier protein] → 12-methyl-3-oxo-tetra-decanoyl-ACP + acyl carrier protein + CO2 in the cytoplasm. 10-methyl-dodecanoyl-ACPmalonyl-[acyl-carrier-protein] C-acyltransferase (decarboxylating) (EC 2.3.1.41), no gene assigned. MetaNetX MNXR47558.
- 12-methyl-3-oxo-tetra-decanoyl-ACP + H+ + NADPH ⇌ 12-methyl-3-hydroxy-tetra-decanoyl-ACP + NADP+ in the cytoplasm. 12-methyl-3-oxo-tetra-decanoyl-ACPNADP+ oxidoreductase (EC 1.1.1.100), encoded by g.2670.peg.565 or g.2670.peg.158 or g.2670.peg.740. MetaNetX MNXR27650.
- 12-methyl-3-hydroxy-tetra-decanoyl-ACP → 12-methyl-trans-tetra-dec-2-enoyl-ACP + H2O in the cytoplasm. 12-methyl-3-hydroxy-tetra-decanoyl-ACP hydro-lyase (EC 4.2.1.59), no gene assigned. MetaNetX MNXR27651.
- 12-methyl-trans-tetra-dec-2-enoyl-ACP + H+ + NADH → 12-methyl-tetra-decanoyl-ACP + NAD+ in the cytoplasm. 12-methyl-trans-tetra-dec-2-enoyl-ACPNAD+ oxidoreductase (A-specific) (EC 1.3.1.9), no gene assigned. MetaNetX MNXR27711.
- 12-methyl-tetra-decanoyl-ACP + H+ + Malonyl-[acyl-carrier protein] → 14-methyl-3-oxo-hexa-decanoyl-ACP + acyl carrier protein + CO2 in the cytoplasm. 12-methyl-tetra-decanoyl-ACPmalonyl-[acyl-carrier-protein] C-acyltransferase (decarboxylating) (EC 2.3.1.41), no gene assigned. MetaNetX MNXR47559.
- 14-methyl-3-oxo-hexa-decanoyl-ACP + H+ + NADPH ⇌ 14-methyl-3-hydroxy-hexa-decanoyl-ACP + NADP+ in the cytoplasm. 14-methyl-3-oxo-hexa-decanoyl-ACPNADP+ oxidoreductase (EC 1.1.1.100), encoded by g.2670.peg.158 or g.2670.peg.565 or g.2670.peg.740. MetaNetX MNXR27654.
- 14-methyl-3-hydroxy-hexa-decanoyl-ACP → 14-methyl-trans-hexa-dec-2-enoyl-ACP + H2O in the cytoplasm. 14-methyl-3-hydroxy-hexa-decanoyl-ACP hydro-lyase (EC 4.2.1.59), no gene assigned. MetaNetX MNXR27655.
- 14-methyl-trans-hexa-dec-2-enoyl-ACP + H+ + NADPH → 14-methyl-hexa-decanoyl-ACP + NADP+ in the cytoplasm. 14mtpalm2eACP[c][e]:nad[c]P+ oxidoreductase (A-specific) (EC 1.3.1.10), no gene assigned. MetaNetX MNXR27656.
- H+ + NADH + trans-3-cis-5-dodecenoyl-[acyl-carrier protein] → cis-dodec-5-enoyl-[acyl-carrier protein] (n-C12:1) + NAD+ in the cytoplasm. enoyl-[acyl-carrier-protein] reductase (NADH) (n-C12:1) (EC 1.3.1.9), no gene assigned.
- cis-dodec-5-enoyl-[acyl-carrier protein] (n-C12:1) + H+ + Malonyl-[acyl-carrier protein] → 3-oxo-cis-myristol-7-eoyl-[acyl-carrier protein] + acyl carrier protein + CO2 in the cytoplasm. 3-oxoacyl-[acyl-carrier-protein] synthase (n-C14:1) (EC 2.3.1.41), no gene assigned.
- 2-Methylprop-2-enoyl-CoA + H2O → (S)-3-Hydroxyisobutyryl-CoA in the cytoplasm. 3-hydroxyacyl-CoA dehydratase (3-hydroxyisobutyryl-CoA) (EC 4.2.1.17), encoded by g.2670.peg.108. MetaNetX MNXR32870.
- 2-methylcrotonoyl-CoA(4-) + H2O ⇌ (2S,3S)-3-hydroxy-2-methylbutanoyl-CoA(4-) in the cytoplasm. 2-Methylprop-2-enoyl-CoA (2-Methylbut-2-enoyl-CoA) (EC 4.2.1.17), encoded by g.2670.peg.108. MetaNetX MNXR1873.
- (2S,3S)-3-hydroxy-2-methylbutanoyl-CoA(4-) + NAD+ ⇌ 2-methylacetoacetyl-CoA(4-) + H+ + NADH in the cytoplasm. 3-hydroxyacyl-CoA dehydrogenase (2-Methylacetoacetyl-CoA) (EC 1.1.1.35), encoded by (unknown gene and g.2670.peg.1383) or g.2670.peg.1383. MetaNetX MNXR2909.
- ATP + CoA + tetradecanoate (n-C14:0) ⇌ AMP + Diphosphate + Tetradecanoyl-CoA (n-C14:0CoA) in the cytoplasm. fatty-acid--CoA ligase (tetradecanoate), encoded by g.2670.peg.1191. MetaNetX MNXR99145.
- ATP + CoA + Hexadecanoate (n-C16:0) → AMP + Palmitoyl-CoA (n-C16:0CoA) + Diphosphate in the cytoplasm. C160 Fatty Acid Activation (EC 6.2.1.3), encoded by g.2670.peg.1191.
- ATP + CoA + Hexadecenoate (n-C16:1) ⇌ AMP + Hexadecenoyl-CoA (n-C16:1CoA) + Diphosphate in the cytoplasm. Fatty-Acid- Coenzyme A Ligase (Hexadecenoate), encoded by g.2670.peg.1191. MetaNetX MNXR99156.
- ATP + CoA + octadecanoate (n-C18:0) → AMP + Diphosphate + Stearoyl-CoA (n-C18:0CoA) in the cytoplasm. C180 Fatty Acid Activation (EC 6.2.1.3), encoded by g.2670.peg.1191.
- ATP + CoA + octadecenoate (n-C18:1) → AMP + Octadecenoyl-CoA (n-C18:1CoA) + Diphosphate in the cytoplasm. C181 Fatty Acid Activation (EC 6.2.1.3), encoded by g.2670.peg.1191.
- ATP + CoA + Fatty acid (Anteiso-C15:0) ⇌ fa4coa,Anteiso-C15:0 CoA Anteisopentadecanoyl-CoA + AMP + Diphosphate in the cytoplasm. fatty-acid--CoA ligase (ANTEISO15) (EC 6.2.1.3), encoded by g.2670.peg.1191. MetaNetX MNXR27602.
- ATP + CoA + Fatty acid (Anteiso-C17:0) ⇌ fa12coa,Anteiso-C17:0 CoA Anteisoheptadecanoyl-CoA + AMP + Diphosphate in the cytoplasm. fatty-acid--CoA ligase (ANTEISO17) (EC 6.2.1.3), encoded by g.2670.peg.1191. MetaNetX MNXR27605.
- ATP + CoA + Fatty acid (Iso-C14:0) ⇌ AMP + fa1coa,Iso-C14:0 CoA Isotetradecanoyl-CoA + Diphosphate in the cytoplasm. fatty-acid--CoA ligase (ISO14) (EC 6.2.1.3), encoded by g.2670.peg.1191. MetaNetX MNXR27601.
- ATP + CoA + Fatty acid (Iso-C15:0) ⇌ AMP + fa3coa,Iso-C15:0 CoA Isopentadecanoyl-CoA + Diphosphate in the cytoplasm. fatty-acid--CoA ligase (ISO15) (EC 6.2.1.3), encoded by g.2670.peg.1191. MetaNetX MNXR27603.
- ATP + CoA + Fatty acid (iso-C16:0) ⇌ AMP + fa6coa,Iso-C16:0 CoA Isohexadecanoyl-CoA + Diphosphate in the cytoplasm. fatty-acid--CoA ligase (ISO16) (EC 6.2.1.3), encoded by g.2670.peg.1191. MetaNetX MNXR27604.
- ATP + CoA + Fatty acid (Iso-C17:0) ⇌ AMP + fa11coa, Iso-C17:0 CoA Isoheptadecanoyl-CoA + Diphosphate in the cytoplasm. fatty-acid--CoA ligase (ISO17) (EC 6.2.1.3), encoded by g.2670.peg.1191. MetaNetX MNXR27606.
- Acetoacetyl-CoA + H+ + NADH ⇌ (S)-3-hydroxybutanoyl-CoA(4-) + NAD+ in the cytoplasm. 3-hydroxyacyl-CoA dehydrogenase (acetoacetyl-CoA) (EC 1.1.1.35), encoded by (unknown gene and g.2670.peg.1383) or g.2670.peg.1383. MetaNetX MNXR2899.
- (S)-3-hydroxybutanoyl-CoA(4-) ⇌ crotonoyl-CoA(4-) + H2O in the cytoplasm. 3-hydroxyacyl-CoA dehydratase (3-hydroxybutanoyl-CoA) (EC 4.2.1.17), encoded by g.2670.peg.108. MetaNetX MNXR1863.
- 3-Oxohexanoyl-CoA + H+ + NADH ⇌ (S)-3-Hydroxyhexanoyl-CoA + NAD+ in the cytoplasm. 3-hydroxyacyl-CoA dehydrogenase (3-oxohexanoyl-CoA) (EC 1.1.1.35), encoded by (g.2670.peg.1383 and unknown gene) or g.2670.peg.1383. MetaNetX MNXR2901.
- 3-Oxooctanoyl-CoA + H+ + NADH ⇌ (S)-3-Hydroxyoctanoyl-CoA + NAD+ in the cytoplasm. 3-hydroxyacyl-CoA dehydrogenase (3-oxooctanoyl-CoA) (EC 1.1.1.35), encoded by (g.2670.peg.1383 and unknown gene) or g.2670.peg.1383. MetaNetX MNXR2902.
- (S)-3-Hydroxyoctanoyl-CoA ⇌ H2O + trans-Oct-2-enoyl-CoA in the cytoplasm. 3-hydroxyacyl-CoA dehydratase (3-hydroxyoctanoyl-CoA) (EC 4.2.1.17), encoded by g.2670.peg.108. MetaNetX MNXR1867.
- 3-Oxodecanoyl-CoA + H+ + NADH ⇌ (S)-3-Hydroxydecanoyl-CoA + NAD+ in the cytoplasm. 3-hydroxyacyl-CoA dehydrogenase (3-oxodecanoyl-CoA) (EC 1.1.1.35), encoded by (g.2670.peg.1383 and unknown gene) or g.2670.peg.1383. MetaNetX MNXR2903.
- (S)-3-Hydroxydecanoyl-CoA ⇌ trans-Dec-2-enoyl-CoA + H2O in the cytoplasm. 3-hydroxyacyl-CoA dehydratase (3-hydroxydecanoyl-CoA) (EC 4.2.1.17), encoded by g.2670.peg.108. MetaNetX MNXR1868.
- 3-Oxododecanoyl-CoA + H+ + NADH ⇌ (S)-3-Hydroxydodecanoyl-CoA + NAD+ in the cytoplasm. 3-hydroxyacyl-CoA dehydrogenase (3-oxododecanoyl-CoA) (EC 1.1.1.35), encoded by (unknown gene and g.2670.peg.1383) or g.2670.peg.1383. MetaNetX MNXR2904.
- (S)-3-Hydroxydodecanoyl-CoA ⇌ trans-Dodec-2-enoyl-CoA + H2O in the cytoplasm. 3-hydroxyacyl-CoA dehydratase (3-hydroxydodecanoyl-CoA) (EC 4.2.1.17), encoded by g.2670.peg.108. MetaNetX MNXR1869.
- 3-Oxotetradecanoyl-CoA + H+ + NADH ⇌ (S)-3-Hydroxytetradecanoyl-CoA + NAD+ in the cytoplasm. 3-hydroxyacyl-CoA dehydrogenase (3-oxotetradecanoyl-CoA) (EC 1.1.1.35), encoded by (g.2670.peg.1383 and unknown gene) or g.2670.peg.1383. MetaNetX MNXR2905.
- (S)-3-Hydroxytetradecanoyl-CoA ⇌ H2O + trans-Tetradec-2-enoyl-CoA in the cytoplasm. 3-hydroxyacyl-CoA dehydratase (3-hydroxytetradecanoyl-CoA) (EC 4.2.1.17), encoded by g.2670.peg.108. MetaNetX MNXR1870.
- 3-oxopalmitoyl-CoA(4-) + H+ + NADH ⇌ (S)-3-Hydroxyhexadecanoyl-CoA + NAD+ in the cytoplasm. 3-hydroxyacyl-CoA dehydrogenase (3-oxohexadecanoyl-CoA) (EC 1.1.1.35), encoded by (unknown gene and g.2670.peg.1383) or g.2670.peg.1383. MetaNetX MNXR2906.
- (S)-3-Hydroxyhexadecanoyl-CoA ⇌ H2O + trans-Hexadec-2-enoyl-CoA in the cytoplasm. 3-hydroxyacyl-CoA dehydratase (3-hydroxyhexadecanoyl-CoA) (EC 4.2.1.17), encoded by g.2670.peg.108. MetaNetX MNXR1871.
- (3S)-3-Hydroxyadipyl-CoA + NAD+ → H+ + NADH + 3-Oxoadipyl-CoA in the cytoplasm. 3-hydroxyadipyl-CoA dehydrogenase (NADH) (EC 1.1.1.35), encoded by (unknown gene and g.2670.peg.1383) or g.2670.peg.1383. MetaNetX MNXR60328.